Pathway: Selenocompound metabolism - Eutrema salsugineum (saltwater cress)
KEGG pathway eus00450
Organism: Eutrema salsugineum (saltwater cress) (Eukaryotes > Plants > Eudicots > Mustard family)
The steps and any description are KEGG's general ones. This genome's genes are matched to them by orthology.
Class: Metabolism > Metabolism of other amino acids

Reactions:
* L-Selenocysteine => L-Alanine + Hydrogen selenide. L-Selenocysteine + Reduced acceptor <=> Hydrogen selenide + L-Alanine + Acceptor (R03599, EC 4.4.1.16). Catalysed by cysteine desulfurase / selenocysteine lyase: EUTSA_v10007548mg.
* Selenate => Adenylyl selenate. ATP + Selenate <=> Diphosphate + Adenylyl selenate (R04929, EC 2.7.7.4). Catalysed by 3'-phosphoadenosine 5'-phosphosulfate synthase: EUTSA_v10003175mg, EUTSA_v10007448mg, EUTSA_v10020675mg, EUTSA_v10025125mg.
* L-Selenocystathionine => Selenohomocysteine. L-Selenocystathionine + H2O <=> Selenohomocysteine + Ammonia + Pyruvate (R04941, EC 4.4.1.13). Catalysed by cysteine-S-conjugate beta-lyase: EUTSA_v10005955mg.
* Selenohomocysteine => L-Selenomethionine. Selenohomocysteine + 5-Methyltetrahydropteroyltri-L-glutamate <=> L-Selenomethionine + Tetrahydropteroyltri-L-glutamate (R09365, EC 2.1.1.14). Catalysed by 5-methyltetrahydropteroyltriglutamate--homocysteine methyltransferase: EUTSA_v10012712mg, EUTSA_v10012750mg, EUTSA_v10020127mg.
* L-Selenomethionine <=> Se-Methylselenomethionine. S-Adenosyl-L-methionine + L-Selenomethionine <=> S-Adenosyl-L-homocysteine + Se-Methylselenomethionine (R04772, EC 2.1.1.12). Catalysed by methionine S-methyltransferase: EUTSA_v10028379mg.
* L-Selenomethionine => Selenomethionyl-tRNA(Met). ATP + L-Selenomethionine + tRNA(Met) <=> AMP + Diphosphate + Selenomethionyl-tRNA(Met) (R04773, EC 6.1.1.10). Catalysed by methionyl-tRNA synthetase: EUTSA_v10010210mg, EUTSA_v10024450mg.
* Selenite => Hydrogen selenide. Hydrogen selenide + 3 NADP+ + 3 H2O <=> Selenite + 3 NADPH + 5 H+ (R03596, EC 1.8.1.9). Catalysed by thioredoxin reductase (NADPH): EUTSA_v10016520mg, EUTSA_v10022728mg, EUTSA_v10025459mg.
* Methylselenic acid => Methaneselenol. 2 NADPH + 2 H+ + Methylselenic acid <=> 2 NADP+ + 2 H2O + Methaneselenol (R09372, EC 1.8.1.9). Catalysed by thioredoxin reductase (NADPH): EUTSA_v10016520mg, EUTSA_v10022728mg, EUTSA_v10025459mg.
